Organism: Velocimicrobium porci. Proteins placed by automatic annotation (unreviewed entries).

Sub-pathway: chorismate from D-erythrose 4-phosphate and phosphoenolpyruvate
Step 1 of 7: 3-deoxy-7-phosphoheptulonate synthase (EC 2.5.1.54). Genes: FYJ58_05755 (A0A6L5XY44)
  D-erythrose 4-phosphate + phosphoenolpyruvate + H2O = 7-phospho-2-dehydro-3-deoxy-D-arabino-heptonate + phosphate [RHEA:14717]
Step 2 of 7: 3-dehydroquinate synthase (EC 4.2.3.4). Genes: aroB (FYJ58_08795, A0A6L5XZC8)
  7-phospho-2-dehydro-3-deoxy-D-arabino-heptonate = 3-dehydroquinate + phosphate [RHEA:21968]
Step 3 of 7: 3-dehydroquinate dehydratase (EC 4.2.1.10). Genes: aroD (FYJ58_06260, A0A6L5XX89)
  3-dehydroquinate = 3-dehydroshikimate + H2O [RHEA:21096]
Step 4 of 7: shikimate dehydrogenase (NADP(+)) (EC 1.1.1.25); quinate/shikimate dehydrogenase [NAD(P)(+)] (EC 1.1.1.282); quinate/shikimate dehydrogenase (NAD(+)) (EC 1.1.1.24). Genes: aroE (FYJ58_07590, A0A6L5XXZ0)
  shikimate + NADP(+) = 3-dehydroshikimate + NADPH + H(+) [RHEA:17737]
  shikimate + NAD(+) = 3-dehydroshikimate + NADH + H(+) [RHEA:17741]
  L-quinate + NAD(+) = 3-dehydroquinate + NADH + H(+) [RHEA:22364]
Step 5 of 7: shikimate kinase (EC 2.7.1.71). Genes: aroK (FYJ58_04490, A0A6L5XWC8), aroK (FYJ58_06670, A0A6L5XXG9)
  shikimate + ATP = 3-phosphoshikimate + ADP + H(+) [RHEA:13121]
Step 6 of 7: 3-phosphoshikimate 1-carboxyvinyltransferase (EC 2.5.1.19). Genes: aroA (FYJ58_06710, A0A6L5XZC3)
  3-phosphoshikimate + phosphoenolpyruvate = 5-O-(1-carboxyvinyl)-3-phosphoshikimate + phosphate [RHEA:21256]
Step 7 of 7: chorismate synthase (EC 4.2.3.5). Genes: aroC (FYJ58_00440, A0A6L5XUJ5)
  5-O-(1-carboxyvinyl)-3-phosphoshikimate = chorismate + phosphate [RHEA:21020]

Pathway: chorismate biosynthesis (metabolic intermediate biosynthesis) in Velocimicrobium porci.
